# Lysine degradation - Edwardsiella ictaluri
KEGG pathway eic00310
Organism: Edwardsiella ictaluri (Prokaryotes > Bacteria > Enterobacteria > Edwardsiella)
The steps and any description are KEGG's general ones. This genome's genes are matched to them by orthology.
Class: Metabolism > Amino acid metabolism

Reactions:
  5-Oxopentanoate <=> Glutarate. 5-Oxopentanoate + NAD+ + H2O <=> Glutarate + NADH + H+ (R02401, EC 1.2.1.20). Catalysed by succinate-semialdehyde dehydrogenase / glutarate-semialdehyde dehydrogenase: NT01EI_0666.
  Acetoacetyl-CoA => Acetyl-CoA. 2 Acetyl-CoA <=> CoA + Acetoacetyl-CoA (R00238, EC 2.3.1.9). Catalysed by acetyl-CoA C-acetyltransferase: NT01EI_2209.
  L-Lysine <=> D-Lysine (R00460, EC 5.1.1.10). Catalysed by amino-acid racemase: NT01EI_1274.
  [Dihydrolipoyllysine-residue succinyltransferase] S-glutaryldihydrolipoyllysine => Glutaryl-CoA. Glutaryl-CoA + Enzyme N6-(dihydrolipoyl)lysine <=> CoA + [Dihydrolipoyllysine-residue succinyltransferase] S-glutaryldihydrolipoyllysine (R02571, EC 2.3.1.61). Catalysed by 2-oxoglutarate dehydrogenase E2 component (dihydrolipoamide succinyltransferase): NT01EI_2867.
  Enzyme N6-(dihydrolipoyl)lysine => Enzyme N6-(lipoyl)lysine. Enzyme N6-(dihydrolipoyl)lysine + NAD+ <=> Enzyme N6-(lipoyl)lysine + NADH + H+ (R07618, EC 1.8.1.4). Catalysed by dihydrolipoyl dehydrogenase: NT01EI_0760, NT01EI_3843.
  L-Lysine => Cadaverine. L-Lysine <=> Cadaverine + CO2 (R00462, EC 4.1.1.18). Catalysed by lysine decarboxylase: NT01EI_0291, NT01EI_0859, NT01EI_3413.
  Acetoacetate + Butanoyl-CoA => Acetoacetyl-CoA. Butanoyl-CoA + Acetoacetate <=> Butanoic acid + Acetoacetyl-CoA (R01365, EC 2.8.3.9). Catalysed by acetate CoA/acetoacetate CoA-transferase alpha subunit: NT01EI_2206; acetate CoA/acetoacetate CoA-transferase beta subunit: NT01EI_2207.
